Organism: Chelonoidis abingdonii. Proteins placed by automatic annotation (unreviewed entries).

Member: glucosylceramidase (EC 3.2.1.45); galactosylceramidase (EC 3.2.1.46). Genes: ENSCABG00000017738.1 (A0A8C0QK37)
  a beta-D-glucosyl-(1<->1')-N-acylsphing-4-enine + H2O = an N-acylsphing-4-enine + D-glucose [RHEA:13269]
  a beta-D-galactosyl-(1<->1')-N-acylsphing-4-enine + H2O = D-galactose + an N-acylsphing-4-enine [RHEA:14297]
  a beta-D-glucosyl-(1<->1')-N-acylsphing-4-enine + cholesterol = cholesteryl 3-beta-D-glucoside + an N-acylsphing-4-enine [RHEA:58264]
  cholesteryl 3-beta-D-glucoside + H2O = cholesterol + D-glucose [RHEA:11956]
  1-(beta-D-galactosyl)-N-dodecanoylsphing-4-enine + cholesterol = cholesteryl 3-beta-D-galactoside + N-dodecanoylsphing-4-enine [RHEA:70255]
  beta-D-glucosyl-N-(9Z-octadecenoyl)-sphing-4E-enine + cholesterol = N-(9Z-octadecenoyl)-sphing-4-enine + cholesteryl 3-beta-D-glucoside [RHEA:58324]
  a beta-D-galactosyl-(1<->1')-N-acylsphing-4-enine + cholesterol = cholesteryl 3-beta-D-galactoside + an N-acylsphing-4-enine [RHEA:70235]
  a beta-D-xylosyl-(1<->1')-N-acylsphing-4-enine + cholesterol = cholesteryl 3-beta-D-xyloside + an N-acylsphing-4-enine [RHEA:70239]
  beta-D-glucosyl-N-dodecanoylsphing-4-enine + cholesterol = N-dodecanoylsphing-4-enine + cholesteryl 3-beta-D-glucoside [RHEA:70307]
  beta-D-glucosyl-N-octanoylsphing-4E-enine + cholesterol = N-octanoylsphing-4-enine + cholesteryl 3-beta-D-glucoside [RHEA:70303]
  beta-D-glucosyl-(1<->1')-N-(15Z-tetracosenoyl)-sphing-4-enine + cholesterol = N-(15Z-tetracosenoyl)-sphing-4-enine + cholesteryl 3-beta-D-glucoside [RHEA:70315]
  beta-D-xylosyl-(1<->1')-N-(9Z-octadecenoyl)-sphing-4-enine + cholesterol = cholesteryl 3-beta-D-xyloside + N-(9Z-octadecenoyl)-sphing-4-enine [RHEA:70251]
  beta-D-glucosyl-(1<->1)-N-octadecanoylsphing-4-enine + cholesterol = cholesteryl 3-beta-D-glucoside + N-octadecanoylsphing-4-enine [RHEA:70311]
Member: glucosylceramidase (EC 3.2.1.45); galactosylceramidase (EC 3.2.1.46). Genes: ENSCABG00000017749.1 (A0A8C0IYR7)
  a beta-D-glucosyl-(1<->1')-N-acylsphing-4-enine + H2O = an N-acylsphing-4-enine + D-glucose [RHEA:13269]
  a beta-D-glucosyl-(1<->1')-N-acylsphing-4-enine + cholesterol = cholesteryl 3-beta-D-glucoside + an N-acylsphing-4-enine [RHEA:58264]
  a beta-D-galactosyl-(1<->1')-N-acylsphing-4-enine + H2O = D-galactose + an N-acylsphing-4-enine [RHEA:14297]
  cholesteryl 3-beta-D-glucoside + H2O = cholesterol + D-glucose [RHEA:11956]
  1-(beta-D-galactosyl)-N-dodecanoylsphing-4-enine + cholesterol = cholesteryl 3-beta-D-galactoside + N-dodecanoylsphing-4-enine [RHEA:70255]
  a beta-D-galactosyl-(1<->1')-N-acylsphing-4-enine + cholesterol = cholesteryl 3-beta-D-galactoside + an N-acylsphing-4-enine [RHEA:70235]
  beta-D-glucosyl-N-(9Z-octadecenoyl)-sphing-4E-enine + cholesterol = N-(9Z-octadecenoyl)-sphing-4-enine + cholesteryl 3-beta-D-glucoside [RHEA:58324]
  beta-D-glucosyl-N-octanoylsphing-4E-enine + cholesterol = N-octanoylsphing-4-enine + cholesteryl 3-beta-D-glucoside [RHEA:70303]
  beta-D-glucosyl-(1<->1')-N-(15Z-tetracosenoyl)-sphing-4-enine + cholesterol = N-(15Z-tetracosenoyl)-sphing-4-enine + cholesteryl 3-beta-D-glucoside [RHEA:70315]
  a beta-D-xylosyl-(1<->1')-N-acylsphing-4-enine + cholesterol = cholesteryl 3-beta-D-xyloside + an N-acylsphing-4-enine [RHEA:70239]
  beta-D-glucosyl-N-dodecanoylsphing-4-enine + cholesterol = N-dodecanoylsphing-4-enine + cholesteryl 3-beta-D-glucoside [RHEA:70307]
  beta-D-xylosyl-(1<->1')-N-(9Z-octadecenoyl)-sphing-4-enine + cholesterol = cholesteryl 3-beta-D-xyloside + N-(9Z-octadecenoyl)-sphing-4-enine [RHEA:70251]
  beta-D-glucosyl-(1<->1)-N-octadecanoylsphing-4-enine + cholesterol = cholesteryl 3-beta-D-glucoside + N-octadecanoylsphing-4-enine [RHEA:70311]
Member: adrenodoxin-NADP(+) reductase (EC 1.18.1.6). Genes: FDXR (A0A8C0H250)
  2 reduced [adrenodoxin] + NADP(+) + H(+) = 2 oxidized [adrenodoxin] + NADPH [RHEA:42312]
Member: galactosylceramidase (EC 3.2.1.46); glucosylceramidase (EC 3.2.1.45). Genes: ENSCABG00000017749.1 (A0A8C0IYX6)
  1-(beta-D-galactosyl)-N-dodecanoylsphing-4-enine + cholesterol = cholesteryl 3-beta-D-galactoside + N-dodecanoylsphing-4-enine [RHEA:70255]
  cholesteryl 3-beta-D-glucoside + H2O = cholesterol + D-glucose [RHEA:11956]
  a beta-D-galactosyl-(1<->1')-N-acylsphing-4-enine + H2O = D-galactose + an N-acylsphing-4-enine [RHEA:14297]
  a beta-D-glucosyl-(1<->1')-N-acylsphing-4-enine + H2O = an N-acylsphing-4-enine + D-glucose [RHEA:13269]
  a beta-D-glucosyl-(1<->1')-N-acylsphing-4-enine + cholesterol = cholesteryl 3-beta-D-glucoside + an N-acylsphing-4-enine [RHEA:58264]
  beta-D-glucosyl-N-(9Z-octadecenoyl)-sphing-4E-enine + cholesterol = N-(9Z-octadecenoyl)-sphing-4-enine + cholesteryl 3-beta-D-glucoside [RHEA:58324]
  a beta-D-galactosyl-(1<->1')-N-acylsphing-4-enine + cholesterol = cholesteryl 3-beta-D-galactoside + an N-acylsphing-4-enine [RHEA:70235]
  beta-D-xylosyl-(1<->1')-N-(9Z-octadecenoyl)-sphing-4-enine + cholesterol = cholesteryl 3-beta-D-xyloside + N-(9Z-octadecenoyl)-sphing-4-enine [RHEA:70251]
  beta-D-glucosyl-N-dodecanoylsphing-4-enine + cholesterol = N-dodecanoylsphing-4-enine + cholesteryl 3-beta-D-glucoside [RHEA:70307]
  a beta-D-xylosyl-(1<->1')-N-acylsphing-4-enine + cholesterol = cholesteryl 3-beta-D-xyloside + an N-acylsphing-4-enine [RHEA:70239]
  beta-D-glucosyl-(1<->1)-N-octadecanoylsphing-4-enine + cholesterol = cholesteryl 3-beta-D-glucoside + N-octadecanoylsphing-4-enine [RHEA:70311]
  beta-D-glucosyl-N-octanoylsphing-4E-enine + cholesterol = N-octanoylsphing-4-enine + cholesteryl 3-beta-D-glucoside [RHEA:70303]
  beta-D-glucosyl-(1<->1')-N-(15Z-tetracosenoyl)-sphing-4-enine + cholesterol = N-(15Z-tetracosenoyl)-sphing-4-enine + cholesteryl 3-beta-D-glucoside [RHEA:70315]
Member: glucosylceramidase (EC 3.2.1.45); galactosylceramidase (EC 3.2.1.46). Genes: ENSCABG00000017749.1 (A0A8C0IYB4)
  1-(beta-D-galactosyl)-N-dodecanoylsphing-4-enine + cholesterol = cholesteryl 3-beta-D-galactoside + N-dodecanoylsphing-4-enine [RHEA:70255]
  a beta-D-glucosyl-(1<->1')-N-acylsphing-4-enine + H2O = an N-acylsphing-4-enine + D-glucose [RHEA:13269]
  a beta-D-glucosyl-(1<->1')-N-acylsphing-4-enine + cholesterol = cholesteryl 3-beta-D-glucoside + an N-acylsphing-4-enine [RHEA:58264]
  cholesteryl 3-beta-D-glucoside + H2O = cholesterol + D-glucose [RHEA:11956]
  a beta-D-galactosyl-(1<->1')-N-acylsphing-4-enine + cholesterol = cholesteryl 3-beta-D-galactoside + an N-acylsphing-4-enine [RHEA:70235]
  beta-D-glucosyl-N-(9Z-octadecenoyl)-sphing-4E-enine + cholesterol = N-(9Z-octadecenoyl)-sphing-4-enine + cholesteryl 3-beta-D-glucoside [RHEA:58324]
  a beta-D-galactosyl-(1<->1')-N-acylsphing-4-enine + H2O = D-galactose + an N-acylsphing-4-enine [RHEA:14297]
  beta-D-glucosyl-N-octanoylsphing-4E-enine + cholesterol = N-octanoylsphing-4-enine + cholesteryl 3-beta-D-glucoside [RHEA:70303]
  beta-D-glucosyl-(1<->1')-N-(15Z-tetracosenoyl)-sphing-4-enine + cholesterol = N-(15Z-tetracosenoyl)-sphing-4-enine + cholesteryl 3-beta-D-glucoside [RHEA:70315]
  beta-D-xylosyl-(1<->1')-N-(9Z-octadecenoyl)-sphing-4-enine + cholesterol = cholesteryl 3-beta-D-xyloside + N-(9Z-octadecenoyl)-sphing-4-enine [RHEA:70251]
  a beta-D-xylosyl-(1<->1')-N-acylsphing-4-enine + cholesterol = cholesteryl 3-beta-D-xyloside + an N-acylsphing-4-enine [RHEA:70239]
  beta-D-glucosyl-N-dodecanoylsphing-4-enine + cholesterol = N-dodecanoylsphing-4-enine + cholesteryl 3-beta-D-glucoside [RHEA:70307]
  beta-D-glucosyl-(1<->1)-N-octadecanoylsphing-4-enine + cholesterol = cholesteryl 3-beta-D-glucoside + N-octadecanoylsphing-4-enine [RHEA:70311]
Other members. Genes: STAR (A0A8C0HA00), ENSCABG00000015935.1 (A0A8C0HBT4)

Pathway: cholesterol metabolism (steroid metabolism) in Chelonoidis abingdonii.
